MapMan bin: Phytohormone action > gibberellin > biosynthesis > ent-copalyl diphosphate synthase
Species: Zoysia japonica ssp. nagirizaki
Database: MapMan bin assignment (PLAZA 5.0)
Identifier: 11.6.1.1
Parent bin: Phytohormone action > gibberellin > biosynthesis

Genes assigned to this bin (1):
- Zjn_sc00100.1.g00910.1.am.mkhc
